Lipid metabolism > lipid droplet-associated activities > associated factor (LDIP)
Allium sativum, MapMan bin assignment (PLAZA 5.0)

Identifier: 5.9.6
Parent bin: Lipid metabolism > lipid droplet-associated activities

Genes assigned to this bin (1):
- Asa4G00763
